Oxidative phosphorylation - Ochotona curzoniae (black-lipped pika)
KEGG pathway ocz00190
Organism: Ochotona curzoniae (black-lipped pika) (Eukaryotes > Animals > Mammals > Lagomorpha)
Projected from a reference pathway through KEGG orthologs, so not all of it need apply to this organism.
Class: Metabolism > Energy metabolism

[Reactions]
- Succinate + Quinone => Fumarate + Hydroquinone. Quinone + Succinate <=> Hydroquinone + Fumarate (R02164, EC 1.3.5.1). Catalysed by succinate dehydrogenase (ubiquinone) flavoprotein subunit: SDHA (121154403); succinate dehydrogenase (ubiquinone) iron-sulfur subunit: SDHB (121161531); succinate dehydrogenase (ubiquinone) cytochrome b560 subunit: SDHC (121171484); succinate dehydrogenase (ubiquinone) membrane anchor subunit: SDHD (121154116).
- Ubiquinone + NADH + H+ => Ubiquinol + NAD+. Ubiquinone + NADH + H+ + 4 H+ <=> Ubiquinol + NAD+ + 4 H+ (R11945, EC 7.1.1.2). Catalysed by NADH dehydrogenase (ubiquinone) Fe-S protein 1: NDUFS1 (121159427); NADH dehydrogenase (ubiquinone) Fe-S protein 2: NDUFS2 (121171472); NADH dehydrogenase (ubiquinone) Fe-S protein 3: NDUFS3 (121156471); NADH dehydrogenase (ubiquinone) Fe-S protein 7: NDUFS7 (121163077); NADH dehydrogenase (ubiquinone) Fe-S protein 8: NDUFS8 (121150227); NADH dehydrogenase (ubiquinone) flavoprotein 1: NDUFV1 (121150019); NADH dehydrogenase (ubiquinone) flavoprotein 2: 121147405, NDUFV2 (121149930).
- Ubiquinone + Succinate <=> Ubiquinol + Fumarate (R13223, EC 1.3.5.1). Catalysed by succinate dehydrogenase (ubiquinone) flavoprotein subunit: SDHA; succinate dehydrogenase (ubiquinone) iron-sulfur subunit: SDHB.

[Other genes on the map]
- 121153752: ubiquinol-cytochrome c reductase iron-sulfur subunit [K00411; EC 7.1.1.8]
- 121163902: ubiquinol-cytochrome c reductase cytochrome c1 subunit [K00413]
- 121165678: ubiquinol-cytochrome c reductase core subunit 1 [K00414]
- 121154766: ubiquinol-cytochrome c reductase subunit 6 [K00416]
- 121172069: ubiquinol-cytochrome c reductase subunit 9 [K00419]
- 121163211: ubiquinol-cytochrome c reductase subunit 10 [K00420]
- PPA2 (121147551): inorganic pyrophosphatase [K01507; EC 3.6.1.1]
- PPA1 (121153379): inorganic pyrophosphatase [K01507; EC 3.6.1.1]
- ATP4A (121153890): H+/K+-exchanging ATPase subunit alpha [K01542; EC 7.2.2.19]
- ATP4B (121163461): H+/K+-exchanging ATPase subunit beta [K01543; EC 7.2.2.19]
- 121161736: LOW QUALITY PROTEIN: potassium-transporting ATPase alpha chain 2-like [K01544; EC 7.2.2.19]
- ATP5PB (121168500): F-type H+-transporting ATPase subunit b [K02127]
- ATP5MC3 (121150681): F-type H+-transporting ATPase subunit c [K02128]
- ATP5MC2 (121156226): F-type H+-transporting ATPase subunit c [K02128]
- ATP5MC1 (121170235): F-type H+-transporting ATPase subunit c [K02128]
- ATP5ME (121146560): F-type H+-transporting ATPase subunit e [K02129]
- ATP5MF (121156606): F-type H+-transporting ATPase subunit f [K02130]
- ATP5F1A (121159662): F-type H+-transporting ATPase subunit alpha [K02132]
- ATP5F1B (121158616): F-type H+-transporting ATPase subunit beta [K02133; EC 7.1.2.2]
- ATP5F1D (121163079): F-type H+-transporting ATPase subunit delta [K02134]
- ATP5F1E (121161630): F-type H+-transporting ATPase subunit epsilon [K02135]
- ATP5F1C (121148150): F-type H+-transporting ATPase subunit gamma [K02136]
- ATP5PO (121156810): F-type H+-transporting ATPase subunit O [K02137]
- ATP5PD (121162584): F-type H+-transporting ATPase subunit d [K02138]
- 121150823: F-type H+-transporting ATPase subunit g [K02140]
- ATP5MG (121154157): F-type H+-transporting ATPase subunit g [K02140]
- ATP6V1H (121151277): V-type H+-transporting ATPase subunit H [K02144]
- ATP6V1A (121156676): V-type H+-transporting ATPase subunit A [K02145; EC 7.1.2.2]
- 121158001: V-type H+-transporting ATPase subunit d [K02146]
- ATP6V0D2 (121166224): V-type H+-transporting ATPase subunit d [K02146]
- 121167691: V-type H+-transporting ATPase subunit d [K02146]
- ATP6V1B2 (121150412): (RefSeq) V-type proton ATPase subunit B, brain isoform [K02147]
- ATP6V1B1 (121165318): (RefSeq) V-type proton ATPase subunit B, kidney isoform [K02147]
- ATP6V1C1 (121151332): V-type H+-transporting ATPase subunit C [K02148]
- ATP6V1C2 (121164684): V-type H+-transporting ATPase subunit C [K02148]
- 121167593: V-type H+-transporting ATPase subunit C [K02148]
- ATP6V1D (121153027): V-type H+-transporting ATPase subunit D [K02149]
- ATP6V1E1 (121152478): V-type H+-transporting ATPase subunit E [K02150]
- ATP6V1E2 (121165310): V-type H+-transporting ATPase subunit E [K02150]
- ATP6V1F (121170898): V-type H+-transporting ATPase subunit F [K02151]
- ATP6V1G3 (121159810): V-type H+-transporting ATPase subunit G [K02152]
- ATP6V1G2 (121161952): V-type H+-transporting ATPase subunit G [K02152]
- 121166807: V-type H+-transporting ATPase subunit G [K02152]
- ATP6V1G1 (121172450): V-type H+-transporting ATPase subunit G [K02152]
- ATP6V0E1 (121151085): V-type H+-transporting ATPase subunit e [K02153]
- ATP6V0E2 (121170930): V-type H+-transporting ATPase subunit e [K02153]
- TCIRG1 (121150315): (RefSeq) V-type proton ATPase 116 kDa subunit a3 isoform X1 [K02154]
- ATP6V0A2 (121160928): (RefSeq) V-type proton ATPase 116 kDa subunit a2 [K02154]
- 121166577: V-type proton ATPase 116 kDa subunit a1 isoform X1 [K02154]
- 121170445: V-type proton ATPase 116 kDa subunit a1 isoform X1 [K02154]
- ATP6V0A4 (121170750): (RefSeq) V-type proton ATPase 116 kDa subunit a isoform X1 [K02154]
- 121169732: heme o synthase [K02257; EC 2.5.1.141]
- 121151320: cytochrome c oxidase assembly protein COX11, mitochondrial-like [K02258]
- COX15 (121164253): heme a synthase [K02259; EC 1.17.99.9]
- 121171245: cytochrome c oxidase assembly protein subunit 17 [K02260]
- 121148304: cytochrome c oxidase subunit 5a [K02264]
- 121165351: cytochrome c oxidase subunit 5b [K02265]
- 121151976: cytochrome c oxidase subunit 6A2, mitochondrial [K02266]
- 121151977: cytochrome c oxidase subunit 6A2, mitochondrial-like [K02266]
- 121154959: cytochrome c oxidase subunit 6B2 [K02267]
- 121151313: cytochrome c oxidase subunit 6c [K02268]
- COX7A2L (121164841): cytochrome c oxidase subunit 7A-related protein, mitochondrial isoform X1 [K02270]
- 121157165: cytochrome c oxidase subunit 7C, mitochondrial-like [K02272]
- 121158331: cytochrome c oxidase subunit 7C, mitochondrial-like [K02272]
- ATP6V0B (121152322): V-type H+-transporting ATPase 21kDa proteolipid subunit [K03661]
- 121148223: V-type H+-transporting ATPase S1 subunit [K03662]
- ATP6AP1 (121152516): V-type H+-transporting ATPase S1 subunit [K03662]
- NDUFS4 (121154527): NADH dehydrogenase (ubiquinone) Fe-S protein 4 [K03937]
- NDUFS5 (121152373): NADH dehydrogenase (ubiquinone) Fe-S protein 5 [K03938]
- NDUFS6 (121154609): NADH dehydrogenase (ubiquinone) Fe-S protein 6 [K03939]
- NDUFV3 (121160677): NADH dehydrogenase (ubiquinone) flavoprotein 3 [K03944]
- 121156541: NADH dehydrogenase (ubiquinone) 1 alpha subcomplex subunit 1 [K03945]
- NDUFA1 (121169190): NADH dehydrogenase (ubiquinone) 1 alpha subcomplex subunit 1 [K03945]
- NDUFA2 (121151110): NADH dehydrogenase (ubiquinone) 1 alpha subcomplex subunit 2 [K03946]
- NDUFA3 (121154958): NADH dehydrogenase [ubiquinone] 1 alpha subcomplex subunit 3 [K03947]
- COXFA4 (121145812): NADH dehydrogenase (ubiquinone) 1 alpha subcomplex subunit 4 [K03948]
- 121146818: NADH dehydrogenase (ubiquinone) 1 alpha subcomplex subunit 4 [K03948]
- COXFA4L2 (121163052): NADH dehydrogenase (ubiquinone) 1 alpha subcomplex subunit 4 [K03948]
- 121153457: NADH dehydrogenase (ubiquinone) 1 alpha subcomplex subunit 5 [K03949]
- NDUFA5 (121170912): NADH dehydrogenase (ubiquinone) 1 alpha subcomplex subunit 5 [K03949]
- NDUFA6 (121160859): NADH dehydrogenase (ubiquinone) 1 alpha subcomplex subunit 6 [K03950]
- NDUFA7 (121163040): NADH dehydrogenase (ubiquinone) 1 alpha subcomplex subunit 7 [K03951]
- NDUFA8 (121144719): NADH dehydrogenase (ubiquinone) 1 alpha subcomplex subunit 8 [K03952]
- NDUFA9 (121155441): NADH dehydrogenase (ubiquinone) 1 alpha subcomplex subunit 9 [K03953]
- NDUFA10 (121151143): NADH dehydrogenase (ubiquinone) 1 alpha subcomplex subunit 10 [K03954]
- NDUFAB1 (121151609): NADH dehydrogenase (ubiquinone) 1 alpha/beta subcomplex 1, acyl-carrier protein [K03955]
- NDUFA11 (121163412): NADH dehydrogenase (ubiquinone) 1 alpha subcomplex subunit 11 [K03956]
- NDUFB1 (121152896): NADH dehydrogenase (ubiquinone) 1 beta subcomplex subunit 1 [K03957]
- NDUFB2 (121170928): NADH dehydrogenase (ubiquinone) 1 beta subcomplex subunit 2 [K03958]
- NDUFB3 (121150783): NADH dehydrogenase (ubiquinone) 1 beta subcomplex subunit 3 [K03959]
- 121168109: NADH dehydrogenase (ubiquinone) 1 beta subcomplex subunit 3 [K03959]
- NDUFB4 (121171293): NADH dehydrogenase (ubiquinone) 1 beta subcomplex subunit 4 [K03960]
- NDUFB5 (121171221): NADH dehydrogenase (ubiquinone) 1 beta subcomplex subunit 5 [K03961]
- NDUFB7 (121163415): NADH dehydrogenase (ubiquinone) 1 beta subcomplex subunit 7 [K03963]
- NDUFB8 (121164238): NADH dehydrogenase (ubiquinone) 1 beta subcomplex subunit 8 [K03964]
- NDUFB9 (121155876): NADH dehydrogenase (ubiquinone) 1 beta subcomplex subunit 9 [K03965]
- NDUFC1 (121147064): NADH dehydrogenase (ubiquinone) 1 subunit C1 [K03967]
- NDUFC2 (121145432): NADH dehydrogenase (ubiquinone) 1 subunit C2 [K03968]
- 121145814: cytochrome c, somatic [K08738]
- 121147741: cytochrome c-like [K08738]
- NDUFA12 (121156794): NADH dehydrogenase (ubiquinone) 1 alpha subcomplex subunit 12 [K11352]
- NDUFA13 (121160422): NADH dehydrogenase (ubiquinone) 1 alpha subcomplex subunit 13 [K11353]

[Modules complete in this genome]
- NADH dehydrogenase (ubiquinone) Fe-S protein/flavoprotein complex, mitochondria (M00143)
- NADH dehydrogenase (ubiquinone) 1 alpha subcomplex (M00146)
- Succinate dehydrogenase (ubiquinone) (M00148)
- V-type ATPase, eukaryotes (M00160)
